Organism: Anaerococcus prevotii ACS-065-V-Col13. Proteins placed by automatic annotation (unreviewed entries).

Sub-pathway: D-alanine from L-alanine
Step 1 of 1: alanine racemase (EC 5.1.1.1). Genes: alr (HMPREF9290_1358, F0GUD7)
  L-alanine = D-alanine [RHEA:20249]

Pathway: D-alanine biosynthesis (amino-acid biosynthesis) in Anaerococcus prevotii ACS-065-V-Col13.
